Organism: Candidatus Accumulibacter adjunctus. Proteins placed by automatic annotation (unreviewed entries).

Sub-pathway: N(2)-acetyl-L-ornithine from L-glutamate
Step 1 of 4: amino-acid N-acetyltransferase (EC 2.3.1.1). Genes: argA (AW08_01217, A0A011NV11)
  L-glutamate + acetyl-CoA = N-acetyl-L-glutamate + CoA + H(+) [RHEA:24292]
Step 1 of 4: amino-acid N-acetyltransferase (EC 2.3.1.1); glutamate N-acetyltransferase (EC 2.3.1.35). Genes: argJ (AW08_02672, A0A011MUQ0)
  L-glutamate + acetyl-CoA = N-acetyl-L-glutamate + CoA + H(+) [RHEA:24292]
  N(2)-acetyl-L-ornithine + L-glutamate = N-acetyl-L-glutamate + L-ornithine [RHEA:15349]
Step 2 of 4: acetylglutamate kinase (EC 2.7.2.8). Genes: argB (AW08_01736, A0A011NTD3)
  N-acetyl-L-glutamate + ATP = N-acetyl-L-glutamyl 5-phosphate + ADP [RHEA:14629]
Step 3 of 4: N-acetyl-gamma-glutamyl-phosphate reductase (EC 1.2.1.38). Genes: argC (AW08_03159, A0A011M795)
  N-acetyl-L-glutamate 5-semialdehyde + phosphate + NADP(+) = N-acetyl-L-glutamyl 5-phosphate + NADPH + H(+) [RHEA:21588]
Step 4 of 4: acetylornithine transaminase (EC 2.6.1.11). Genes: argD (AW08_03232, A0A011PGR0)
  N(2)-acetyl-L-ornithine + 2-oxoglutarate = N-acetyl-L-glutamate 5-semialdehyde + L-glutamate [RHEA:18049]

Sub-pathway: carbamoyl phosphate from bicarbonate
Step 1 of 1: carbamoyl-phosphate synthase (glutamine-hydrolyzing) (EC 6.3.5.5). Genes: carA (AW08_01586, A0A011MZI9)
  hydrogencarbonate + L-glutamine + 2 ATP + H2O = carbamoyl phosphate + L-glutamate + 2 ADP + phosphate + 2 H(+) [RHEA:18633]
  L-glutamine + H2O = L-glutamate + NH4(+) [RHEA:15889]
Step 1 of 1: carbamoyl-phosphate synthase (glutamine-hydrolyzing) (EC 6.3.5.5); carbamoyl-phosphate synthase (ammonia) (EC 6.3.4.16). Genes: carB (AW08_01585, A0A011NTZ2)
  hydrogencarbonate + L-glutamine + 2 ATP + H2O = carbamoyl phosphate + L-glutamate + 2 ADP + phosphate + 2 H(+) [RHEA:18633]
  hydrogencarbonate + NH4(+) + 2 ATP = carbamoyl phosphate + 2 ADP + phosphate + 2 H(+) [RHEA:18029]

Sub-pathway: L-arginine from L-ornithine and carbamoyl phosphate
Step 1 of 3: ornithine carbamoyltransferase (EC 2.1.3.3). Genes: argF (AW08_03233, A0A011NLZ8)
  carbamoyl phosphate + L-ornithine = L-citrulline + phosphate + H(+) [RHEA:19513]
Step 2 of 3: argininosuccinate synthase (EC 6.3.4.5). Genes: argG (AW08_03234, A0A011MS86)
  L-citrulline + L-aspartate + ATP = 2-(N(omega)-L-arginino)succinate + AMP + diphosphate + H(+) [RHEA:10932]
Step 3 of 3: argininosuccinate lyase (EC 4.3.2.1). Genes: argH1 (AW08_01142, A0A011N0H0)
  2-(N(omega)-L-arginino)succinate = fumarate + L-arginine [RHEA:24020]

Pathway: L-arginine biosynthesis (amino-acid biosynthesis) in Candidatus Accumulibacter adjunctus.
